UDP-alpha-D-xylose biosynthesis in Desulfolutivibrio sulfodismutans

Class: Nucleotide-sugar biosynthesis. Proteins placed by automatic annotation (unreviewed entries).

Other members. Genes: G3N56_18745 (A0A7K3NU43)
